Carbapenem biosynthesis - Candidatus Njordibacter sp. Uisw_002
KEGG pathway njo00332
Organism: Candidatus Njordibacter sp. Uisw_002 (Prokaryotes > Bacteria > other Gammaproteobacteria > Njordibacter)
Genes are placed on KEGG's reference pathway by orthology. The organism may not use every step.
Only part of this genome's gene assignments is listed here.
Class: Metabolism > Biosynthesis of other secondary metabolites

[Reactions]
  L-Glutamate => L-Glutamyl 5-phosphate. ATP + L-Glutamate <=> ADP + L-Glutamyl 5-phosphate (R00239, EC 2.7.2.11). Catalysed by glutamate 5-kinase: proB (ABXT42_01995), proB (ABXT42_08820).
  L-Glutamyl 5-phosphate => L-Glutamate 5-semialdehyde. L-Glutamate 5-semialdehyde + Orthophosphate + NADP+ <=> L-Glutamyl 5-phosphate + NADPH + H+ (R03313, EC 1.2.1.41). Catalysed by glutamate-5-semialdehyde dehydrogenase: ABXT42_08765.
  OA-6129 A => OA-6129 B2. OA-6129 A + 2-Oxoglutarate + Oxygen <=> OA-6129 B2 + Succinate + CO2 (R10735, EC 1.14.20.-). Catalysed by 2-oxoglutarate-dependent dioxygenase: ABXT42_03855.
  8-Dehydroxythienamycin => Thienamycin. 8-Dehydroxythienamycin + 2-Oxoglutarate + Oxygen <=> Thienamycin + Succinate + CO2 (R13553, EC 1.14.20.-). Catalysed by 2-oxoglutarate-dependent dioxygenase: ABXT42_03855.
